A KEGG organism pathway
Organism: Bradyrhizobium commune (Prokaryotes > Bacteria > Alphaproteobacteria > Bradyrhizobium)
Genes are placed on KEGG's reference pathway by orthology. The organism may not use every step.

## Reaction sequence 1
1) UDP-glucose => UDP-glucuronate. UDP-glucose + H2O + 2 NAD+ <=> UDP-glucuronate + 2 NADH + 2 H+ (R00286, EC 1.1.1.22). Catalysed by UDPglucose 6-dehydrogenase: IC761_27645, IC761_03995.
2) UDP-glucuronate <=> UDP-D-galacturonate (R01385, EC 5.1.3.6). Catalysed by UDP-glucuronate 4-epimerase: IC761_12035.

## Further reactions
* L-Gulonate <=> L-Gulono-1,4-lactone. L-Gulono-1,4-lactone + H2O <=> L-Gulonate (R02933, EC 3.1.1.17). Catalysed by gluconolactonase: IC761_24620, IC761_25235, IC761_08445, IC761_09835.
* L-Xylulose 5-phosphate => L-Ribulose 5-phosphate. L-Ribulose 5-phosphate <=> L-Xylulose 5-phosphate (R03244, EC 5.1.3.22). Catalysed by L-ribulose-5-phosphate 3-epimerase: IC761_11735.
* L-Galactose => L-Galactono-1,4-lactone. L-Galactose + NAD+ <=> L-Galactono-1,4-lactone + NADH + H+ (R07675, EC 1.1.1.122). Catalysed by D-threo-aldose 1-dehydrogenase: IC761_34295.
* D-Glucuronolactone <=> D-Glucarate. D-Glucuronolactone + NAD+ + 2 H2O <=> D-Glucarate + NADH + H+ (R02957, EC 1.2.1.3). Catalysed by aldehyde dehydrogenase (NAD+): IC761_25245, IC761_32220, IC761_22250.
* D-Glucarate <=> 5-Dehydro-4-deoxy-D-glucarate. D-Glucarate <=> 5-Dehydro-4-deoxy-D-glucarate + H2O (R02752, EC 4.2.1.40). Catalysed by glucarate dehydratase: gudD (IC761_12290).
* 5-Dehydro-4-deoxy-D-glucarate <=> 2,5-Dioxopentanoate. 5-Dehydro-4-deoxy-D-glucarate <=> 2,5-Dioxopentanoate + H2O + CO2 (R02279, EC 4.2.1.41). Catalysed by 5-dehydro-4-deoxyglucarate dehydratase: kdgD (IC761_12295).
* 2,5-Dioxopentanoate <=> 2-Oxoglutarate. 2,5-Dioxopentanoate + NADP+ + H2O <=> 2-Oxoglutarate + NADPH + H+ (R00264, EC 1.2.1.3). Catalysed by aldehyde dehydrogenase (NAD+): IC761_25245, IC761_32220, IC761_22250.
* D-Glucarate <=> 2-Dehydro-3-deoxy-D-glucarate. D-Glucarate <=> 2-Dehydro-3-deoxy-D-glucarate + H2O (R08056, EC 4.2.1.40). Catalysed by glucarate dehydratase: gudD.
* 2-Dehydro-3-deoxy-L-arabinonate <=> 2,5-Dioxopentanoate. 2-Dehydro-3-deoxy-L-arabinonate <=> 2,5-Dioxopentanoate + H2O (R02278, EC 4.2.1.43). Catalysed by 2-keto-3-deoxy-L-arabinonate dehydratase: IC761_04360.
* D-Galacturonate => D-Galactaro-1,5-lactone. D-Galacturonate + NAD+ <=> D-Galactaro-1,5-lactone + NADH + H+ (R10841, EC 1.1.1.203). Catalysed by uronate dehydrogenase: IC761_25230.
* D-Galactaro-1,4-lactone <=> 5-Dehydro-4-deoxy-D-glucarate (R10847, EC 5.5.1.27). Catalysed by D-galactarolactone cycloisomerase: IC761_25335.
* D-Galactarate <=> 5-Dehydro-4-deoxy-D-glucarate. D-Galactarate <=> 5-Dehydro-4-deoxy-D-glucarate + H2O (R05608, EC 4.2.1.42). Catalysed by galactarate dehydratase: garD (IC761_12280).

Name of this pathway: Ascorbate and aldarate metabolism - Bradyrhizobium commune
KEGG pathway bcou00053
Class: Metabolism > Carbohydrate metabolism

## Modules complete in this genome
* UDP-GlcA/GalA biosynthesis, UDP-Glc => UDP-GlcA => UDP-GalA (M00999)
